Histidine biosynthesis in Nitratireductor OM-1

Genome GCF_003296175.1 (Alphaproteobacteria); 9 of 11 orthologous groups present.

- PrsA, Phosphoribosylpyrophosphate synthetase (COG0462; EC 2.7.6.1): DEJ54_RS18255 (WP_113155814.1, 310 aa)
  D-ribose 5-phosphate + ATP = 5-phospho-alpha-D-ribose 1-diphosphate + AMP + H(+)
- HisG, ATP phosphoribosyltransferase (COG0040; EC 2.4.2.17): DEJ54_RS09360 (WP_113154325.1, 230 aa)
  1-(5-phospho-beta-D-ribosyl)-ATP + diphosphate = 5-phospho-alpha-D-ribose 1-diphosphate + ATP
- HisI2, Phosphoribosyl-ATP pyrophosphohydrolase (COG0140; EC 3.6.1.31): DEJ54_RS05250 (WP_113153640.1, 106 aa)
  1-(5-phospho-beta-D-ribosyl)-ATP + H2O = 1-(5-phospho-beta-D-ribosyl)-5'-AMP + diphosphate + H(+)
- HisI1, Phosphoribosyl-AMP cyclohydrolase (COG0139; EC 3.5.4.19): DEJ54_RS16060 (WP_113155450.1, 148 aa)
  1-(5-phospho-beta-D-ribosyl)-5'-AMP + H2O = 1-(5-phospho-beta-D-ribosyl)-5-[(5-phospho-beta-D-ribosylamino)methylideneamino]imidazole-4-carboxamide
- HisA, Phosphoribosylformimino-5-aminoimidazole carboxamide ribonucleotide (ProFAR) isomerase (COG0106; EC 5.3.1.16): DEJ54_RS05235 (WP_113153637.1, 244 aa)
  1-(5-phospho-beta-D-ribosyl)-5-[(5-phospho-beta-D-ribosylamino)methylideneamino]imidazole-4-carboxamide = 5-[(5-phospho-1-deoxy-D-ribulos-1-ylimino)methylamino]-1-(5-phospho-beta-D-ribosyl)imidazole-4-carboxamide
- HisF, Imidazole glycerol-phosphate, synthase subunit (COG0107; EC 4.3.2.10): DEJ54_RS05245 (WP_113153639.1, 266 aa)
  5-[(5-phospho-1-deoxy-D-ribulos-1-ylimino)methylamino]-1-(5-phospho-beta-D-ribosyl)imidazole-4-carboxamide + L-glutamine = D-erythro-1-(imidazol-4-yl)glycerol 3-phosphate + 5-amino-1-(5-phospho-beta-D-ribosyl)imidazole-4-carboxamide + L-glutamate + H(+)
- HisH, Imidazole glycerol-phosphate synthase, glutamine amidotransferase subunit (COG0118; EC 4.3.2.10): DEJ54_RS05225 (WP_113153635.1, 216 aa)
  5-[(5-phospho-1-deoxy-D-ribulos-1-ylimino)methylamino]-1-(5-phospho-beta-D-ribosyl)imidazole-4-carboxamide + L-glutamine = D-erythro-1-(imidazol-4-yl)glycerol 3-phosphate + 5-amino-1-(5-phospho-beta-D-ribosyl)imidazole-4-carboxamide + L-glutamate + H(+)
- HisB2, Imidazole glycerol-phosphate dehydratase (COG0131; EC 4.2.1.19): DEJ54_RS05215 (WP_113153633.1, 202 aa)
  D-erythro-1-(imidazol-4-yl)glycerol 3-phosphate = 3-(imidazol-4-yl)-2-oxopropyl phosphate + H2O
- HisD, Histidinol dehydrogenase (COG0141; EC 1.1.1.23): DEJ54_RS06825 (WP_113156135.1, 443 aa), DEJ54_RS20785 (WP_113157123.1, 438 aa)
  L-histidinol + 2 NAD(+) + H2O = L-histidine + 2 NADH + 3 H(+)
Not found in this genome: HisB1/GmhB (COG0241), HIS2 (COG1387)
